Organism: Homo sapiens
Evidence: text mining, prediction, high-throughput screens or automatic expansion of pathway diagrams; not curated as such by hand

Text-mined or predicted regulation:
- Transcription factors without a cited paper, each regulates transcription of [this gene product]: CEBPB, EP300, FOS, JUN, JUND, MAX, MYC, POLR3A [ENCODE-distal]; CTCF, FOXA1, GATA3, STAT1 [PAZAR, DoRothEA confidence D]; ZZZ3 [ENCODE-proximal]

Target: CARD6
Identifier: Q9BX69
Protein name: Caspase recruitment domain-containing protein 6